Pathway: Arginine biosynthesis - Polynucleobacter ibericus
KEGG pathway piu00220
Organism: Polynucleobacter ibericus (Prokaryotes > Bacteria > Betaproteobacteria > Polynucleobacter)
Derived from the reference map by orthology, which does not show that the pathway is active here.
Class: Metabolism > Amino acid metabolism

Ornithine biosynthesis, glutamate => ornithine (module M00028, complete in this genome):
1) L-Glutamate => N-Acetyl-L-glutamate. Acetyl-CoA + L-Glutamate <=> CoA + N-Acetyl-L-glutamate (R00259, EC 2.3.1.1). Catalysed by glutamate N-acetyltransferase / amino-acid N-acetyltransferase: argJ (AOC20_00965); amino-acid N-acetyltransferase: argA (AOC20_03485).
2) N-Acetyl-L-glutamate => N-Acetyl-L-glutamate 5-phosphate. ATP + N-Acetyl-L-glutamate <=> ADP + N-Acetyl-L-glutamate 5-phosphate (R02649, EC 2.7.2.8). Catalysed by acetylglutamate kinase: argB (AOC20_09360).
3) N-Acetyl-L-glutamate 5-phosphate => N-Acetyl-L-glutamate 5-semialdehyde. N-Acetyl-L-glutamate 5-semialdehyde + Orthophosphate + NADP+ <=> N-Acetyl-L-glutamate 5-phosphate + NADPH + H+ (R03443, EC 1.2.1.38). Catalysed by N-acetyl-gamma-glutamyl-phosphate reductase: AOC20_08705.
4) N-Acetyl-L-glutamate 5-semialdehyde => N-Acetylornithine. N-Acetylornithine + 2-Oxoglutarate <=> N-Acetyl-L-glutamate 5-semialdehyde + L-Glutamate (R02283, EC 2.6.1.11). Catalysed by acetylornithine/N-succinyldiaminopimelate aminotransferase: AOC20_07980.
5) N-Acetylornithine <=> L-Ornithine. N-Acetylornithine + L-Glutamate <=> L-Ornithine + N-Acetyl-L-glutamate (R02282, EC 2.3.1.35). Catalysed by glutamate N-acetyltransferase / amino-acid N-acetyltransferase: argJ.

Arginine biosynthesis, ornithine => arginine (module M00844, complete in this genome):
1) Carbamoyl phosphate + L-Ornithine => L-Citrulline. Carbamoyl phosphate + L-Ornithine <=> Orthophosphate + L-Citrulline (R01398, EC 2.1.3.3). Catalysed by ornithine carbamoyltransferase: argF (AOC20_08110).
2) L-Citrulline + L-Aspartate => N-(L-Arginino)succinate. ATP + L-Citrulline + L-Aspartate <=> AMP + Diphosphate + N-(L-Arginino)succinate (R01954, EC 6.3.4.5). Catalysed by argininosuccinate synthase: AOC20_08105.
3) N-(L-Arginino)succinate => L-Arginine + Fumarate. N-(L-Arginino)succinate <=> Fumarate + L-Arginine (R01086, EC 4.3.2.1). Catalysed by argininosuccinate lyase: argH (AOC20_06575).

Further reactions:
- L-Glutamine => Carbamoyl phosphate. 2 ATP + L-Glutamine + HCO3- + H2O <=> 2 ADP + Orthophosphate + L-Glutamate + Carbamoyl phosphate (R00575, EC 6.3.5.5). Catalysed by carbamoyl-phosphate synthase large subunit: carB (AOC20_04970); carbamoyl-phosphate synthase small subunit: carA (AOC20_04975).
- L-Glutamine => Ammonia. L-Glutamine + H2O <=> L-Glutamate + Ammonia (R00256, EC 6.3.5.5). Catalysed by carbamoyl-phosphate synthase large subunit: carB; carbamoyl-phosphate synthase small subunit: carA.
- 2-Oxoglutarate => L-Glutamate. L-Alanine + 2-Oxoglutarate <=> Pyruvate + L-Glutamate (R00258, EC 2.6.1.2). Catalysed by alanine-synthesizing transaminase: AOC20_02335.

Modules complete in this genome:
- Ornithine biosynthesis, glutamate => ornithine (M00028)
- Arginine biosynthesis, ornithine => arginine (M00844)
